Organism: Arachis ipaensis
Source: PlantRegMap
Method: promoter scan with the factor's binding motif, no further support

Genes with the motif in their promoter (128):
Araip.6544P, Araip.J79NL, Araip.ZM8UZ, Araip.YS5WK, Araip.Q66LB, Araip.60QII, Araip.95H7X, Araip.MR3VN, Araip.W2CG9, Araip.S49L1, Araip.9T1SD, Araip.Z2I1M, Araip.ICA0X, Araip.ER5AW, Araip.VA90H, Araip.B6N3Z, Araip.TL612, Araip.M3CSN, Araip.79NN2, Araip.JH13K, Araip.7CY4K, Araip.LE1AX, Araip.JS4CC, Araip.K8PJZ, Araip.H9IAH,
Araip.S2TUB, Araip.545CY, Araip.83N9U, Araip.50XUH, Araip.UJ6CM, Araip.ATS2M, Araip.I16YM, Araip.D61N3, Araip.AW97C, Araip.263ND, Araip.YYN4N, Araip.4XG6H, Araip.KIS20, Araip.T0NBQ, Araip.Y533V, Araip.C4716, Araip.279B9, Araip.D6R2R, Araip.34FQH, Araip.DE7NV, Araip.40IWR, Araip.G6LPB, Araip.6VD7K, Araip.CB643, Araip.VD2UR,
Araip.FK48N, Araip.N29PU, Araip.D2V8T, Araip.EG81N, Araip.H9E0F, Araip.VGA2E, Araip.S6QYA, Araip.3Z0P1, Araip.0B03Z, Araip.B8P7Q, Araip.P5Z86, Araip.07HVE, Araip.TD7H5, Araip.2IY13, Araip.YQ33B, Araip.SG870, Araip.GG6SL, Araip.7B4MK, Araip.Y6QYT, Araip.MBX1A, Araip.AER6S, Araip.TI01M, Araip.DYY70, Araip.4MP7R, Araip.2AM25,
Araip.VS5WR, Araip.3V2A7, Araip.YZ3J1, Araip.36QRN, Araip.DJZ2F, Araip.1277Y, Araip.YH6FZ, Araip.634WB, Araip.1B82K, Araip.8Z237, Araip.YG3K5, Araip.HNF56, Araip.91PAH, Araip.BQ3R6, Araip.4BA4J, Araip.KL6XP, Araip.KU50L, Araip.NTN0B, Araip.BWV28, Araip.3R5IU, Araip.000WR, Araip.BP4Q3, Araip.X4U9P, Araip.74SLF, Araip.U30M2,
Araip.DP9QI, Araip.SE3HS, Araip.9EF8X, Araip.8NQ49, Araip.CW72W, Araip.G9779, Araip.52YBX, Araip.44X2I, Araip.26HXI, Araip.B9JBT, Araip.79P5T, Araip.L0ZBU, Araip.M9138, Araip.X6X9M, Araip.Z8I6B, Araip.ZJH3Q, Araip.WZ813, Araip.XBF44, Araip.S2H6G, Araip.15UQN, Araip.79F04, Araip.TTF3S, Araip.YL829, Araip.5FH2R, Araip.ZS4AK,
Araip.DU0H6, Araip.VVN2J, Araip.PIW91

Regulon: Araip.P8FX2 targets
